Tricarboxylic acid cycle in Actinoplanes regularis

Class: Carbohydrate metabolism. Proteins placed by automatic annotation (unreviewed entries).

Sub-pathway: (S)-malate from fumarate
Step 1 of 1: fumarate hydratase (EC 4.2.1.2). Genes: fumC (SAMN06264365_12029, A0A239G672)
  (S)-malate = fumarate + H2O [RHEA:12460]

Sub-pathway: isocitrate from oxaloacetate
Step 1 of 2: citrate synthase (unknown stereospecificity) (EC 2.3.3.16); citrate (Si)-synthase (EC 2.3.3.1). Genes: SAMN06264365_10417 (A0A238XV51)
  oxaloacetate + acetyl-CoA + H2O = citrate + CoA + H(+) [RHEA:16845]
Step 2 of 2: aconitate hydratase (EC 4.2.1.3). Genes: SAMN06264365_102365 (A0A238WBN3)
  citrate = D-threo-isocitrate [RHEA:10336]

Sub-pathway: succinyl-CoA from 2-oxoglutarate (dehydrogenase route)
Step 1 of 1: dihydrolipoyllysine-residue succinyltransferase (EC 2.3.1.61); oxoglutarate dehydrogenase (succinyl-transferring) (EC 1.2.4.2). Genes: SAMN06264365_101728 (A0A238V6D0)
  N(6)-[(R)-dihydrolipoyl]-L-lysyl-[protein] + succinyl-CoA = N(6)-[(R)-S(8)-succinyldihydrolipoyl]-L-lysyl-[protein] + CoA [RHEA:15213]
  N(6)-[(R)-lipoyl]-L-lysyl-[protein] + 2-oxoglutarate + H(+) = N(6)-[(R)-S(8)-succinyldihydrolipoyl]-L-lysyl-[protein] + CO2 [RHEA:12188]

Sub-pathway: succinate from succinyl-CoA (ligase route)
Step 1 of 1: succinate--CoA ligase (ADP-forming) (EC 6.2.1.5); succinate--CoA ligase (GDP-forming) (EC 6.2.1.4). Genes: sucD (SAMN06264365_103336, A0A238XDK8), sucC (SAMN06264365_103335, A0A238XFB8)
  succinate + ATP + CoA = succinyl-CoA + ADP + phosphate [RHEA:17661]
  GTP + succinate + CoA = succinyl-CoA + GDP + phosphate [RHEA:22120]

Not placed at a step:
Other members. Genes: SAMN06264365_111210 (A0A239CIJ3), SAMN06264365_11276 (A0A239CTY9), SAMN06264365_13322 (A0A239J6T1), SAMN06264365_13321 (A0A239J8B2)
